Lipopolysaccharide biosynthesis in Maribrevibacterium harenarium

Class: Bacterial outer membrane biogenesis. Proteins placed by automatic annotation (unreviewed entries).

Member: 3-deoxy-8-phosphooctulonate synthase (EC 2.5.1.55). Genes: kdsA (FJM67_10710, A0A501WTM6)
  D-arabinose 5-phosphate + phosphoenolpyruvate + H2O = 3-deoxy-alpha-D-manno-2-octulosonate-8-phosphate + phosphate [RHEA:14053]
